MapMan bin: Photosynthesis > photophosphorylation > photosystem II > PS-II complex > component PsbTn
Species: Physcomitrium patens
Database: MapMan bin assignment (MapMan store resource 542)
Identifier: 1.1.1.2.10
Parent bin: Photosynthesis > photophosphorylation > photosystem II > PS-II complex

Genes assigned to this bin (2):
- pp3c5_640v3.1
- pp3c5_690v3.1
